UDP-alpha-D-glucuronate biosynthesis in Pedobacter aquae

Class: Nucleotide-sugar biosynthesis. Proteins placed by automatic annotation (unreviewed entries).

Sub-pathway: UDP-alpha-D-glucuronate from UDP-alpha-D-glucose
Step 1 of 1: UDP-glucose 6-dehydrogenase (EC 1.1.1.22). Genes: FYC62_10430 (A0A5C0VM09)
  UDP-alpha-D-glucose + 2 NAD(+) + H2O = UDP-alpha-D-glucuronate + 2 NADH + 3 H(+) [RHEA:23596]
